Propanoate degradation in Vibrio algicola

Class: Organic acid metabolism. Proteins placed by automatic annotation (unreviewed entries).

Member: methylisocitrate lyase (EC 4.1.3.30). Genes: prpB (GFB47_06080, A0A5Q0TIB7)
  (2S,3R)-3-hydroxybutane-1,2,3-tricarboxylate = pyruvate + succinate [RHEA:16809]
Member: 2-methylcitrate dehydratase (EC 4.2.1.79). Genes: GFB47_06070 (A0A5Q0TJ69)
  (2S,3S)-2-methylcitrate = 2-methyl-cis-aconitate + H2O [RHEA:17725]
